Gluconeogenesis in Mucinivorans hirudinis

Class: Carbohydrate biosynthesis. Proteins placed by automatic annotation (unreviewed entries).

Member: glucose-6-phosphate isomerase (EC 5.3.1.9). Genes: pgi (BN938_1544, A0A060R868)
  alpha-D-glucose 6-phosphate = beta-D-fructose 6-phosphate [RHEA:11816]
Member: triose-phosphate isomerase (EC 5.3.1.1). Genes: tpiA (BN938_1509, A0A060R846)
  D-glyceraldehyde 3-phosphate = dihydroxyacetone phosphate [RHEA:18585]
Member: phosphoenolpyruvate carboxykinase (ATP) (EC 4.1.1.49). Genes: pckA (BN938_1193, A0A060R7P7)
  oxaloacetate + ATP = phosphoenolpyruvate + ADP + CO2 [RHEA:18617]
